Regulon: 676759128 targets
Species: Sisymbrium irio
Database: PlantRegMap
Method: promoter motif matches that lie in conserved elements or pass the FunTFBS conservation filter

Targets with a functional binding site (FunTFBS) (38):
676709636, 676710420, 676715156, 676715282, 676716700, 676724734, 676727970, 676732702, 676734646, 676735096, 676738718, 676740852, 676742284, 676745626, 676746574, 676746646, 676750656, 676753742, 676754048, 676754122, 676754124, 676756148, 676757118, 676758068, 676758090,
676758368, 676759132, 676760548, 676766926, 676770918, 676773432, 676777526, 676780936, 676782812, 676790516, 676792000, 676792444, 676792628

Targets with a motif in a conserved element (71):
676753602, 676769100, 676791446, 676717976, 676745218, 676731068, 676793066, 676730454, 676736156, 676761266, 676744254, 676712718, 676728324, 676723322, 676710704, 676791444, 676790002, 676760022, 676725850, 676786804, 676721776, 676742516, 676732726, 676789030, 676769690,
676748246, 676760884, 676745888, 676781870, 676763690, 676763072, 676763074, 676758888, 676725892, 676758886, 676721034, 676777826, 676784438, 676787402, 676709388, 676781756, 676735524, 676737590, 676721068, 676787266, 676761160, 676790006, 676765930, 676736196, 676729462,
676752892, 676725444, 676723238, 676731128, 676784588, 676752044, 676739188, 676735432, 676760796, 676782218, 676729760, 676781846, 676787084, 676767228, 676739472, 676753560, 676771474, 676742456, 676749424, 676727752, 676737642
